L-proline biosynthesis in Ahrensia marina

Class: Amino-acid biosynthesis. Proteins placed by automatic annotation (unreviewed entries).

Sub-pathway: L-glutamate 5-semialdehyde from L-glutamate
Step 1 of 2: glutamate 5-kinase (EC 2.7.2.11). Genes: proB (SU32_16410, A0A0N0E6E9), proB (SU32_05390, A0A0N0E806)
  L-glutamate + ATP = L-glutamyl 5-phosphate + ADP [RHEA:14877]
Step 2 of 2: glutamate-5-semialdehyde dehydrogenase (EC 1.2.1.41). Genes: proA (SU32_15430, A0A0N0VLE5)
  L-glutamate 5-semialdehyde + phosphate + NADP(+) = L-glutamyl 5-phosphate + NADPH + H(+) [RHEA:19541]

Sub-pathway: L-proline from L-glutamate 5-semialdehyde
Step 1 of 1: pyrroline-5-carboxylate reductase (EC 1.5.1.2). Genes: proC (SU32_01765, A0A0N0E8M1)
  L-proline + NADP(+) = (S)-1-pyrroline-5-carboxylate + NADPH + 2 H(+) [RHEA:14109]
  L-proline + NAD(+) = (S)-1-pyrroline-5-carboxylate + NADH + 2 H(+) [RHEA:14105]
